Path2Models BMID000000142524: Glycosaminoglycan degradation
Organism: Erwinia pyrifoliae (strain DSM 12163 / CIP 106111 / Ep16/96)
2 reactions and 1 gene.
The model assigns no subsystems; reactions are grouped by the KEGG pathway of their KEGG reaction, so a group may be only a fragment of its pathway. Arrows are two-way because the pipeline did not curate directions.

reaction | equation | compartment | EC | gene rule | PMID
R07809_c | H2O + MNXM9280 ⇌ N-acetyl-D-galactosamine + MNXM9325 | intracellular | 3.2.1.52 | EPYR_00390 | -
R07810_c | H2O + MNXM7904 ⇌ N-acetyl-D-galactosamine + MNXM9325 | intracellular | 3.2.1.52 | EPYR_00390 | -